beta-Lactam resistance - Desulfomicrobium orale
KEGG pathway doa01501
Organism: Desulfomicrobium orale (Prokaryotes > Bacteria > Thermodesulfobacteriota > Desulfomicrobium)
Projected from a reference pathway through KEGG orthologs, so not all of it need apply to this organism.
Class: Human Diseases > Drug resistance: antimicrobial

Interactions and regulation (reference wiring, genes placed by orthology)
* Key: -> activation, -| inhibition, => induced expression, =| repressed expression, --- binding, -+- dissociation, ..> indirect effect, -/- lost interaction, ... state change.
* beta-Lactam antibiotics -| AXF15_00350 [mrcA]; AXF15_04235 [mrdA]; AXF15_02390 [ftsI]; the complex of AXF15_06440 [acrB]/AXF15_10695 [acrB] + AXF15_06445 [acrA]/AXF15_02185 [acrA]/AXF15_09625 [acrA] + AXF15_06435 [oprM]/AXF15_09630 [oprM]

Genes
* AXF15_06445: efflux transporter periplasmic adaptor subunit [K03585]
* AXF15_02185: hypothetical protein [K03585]
* AXF15_09625: hypothetical protein [K03585]
* AXF15_06440: multidrug transporter [K18138]
* AXF15_10695: multidrug transporter [K18138]
* AXF15_06435: hypothetical protein [K18139]
* AXF15_09630: hypothetical protein [K18139]
* AXF15_00350: penicillin-binding protein [K05366; EC 2.4.99.28, 3.4.16.4]
* AXF15_04235: penicillin-binding protein 2 [K05515; EC 3.4.16.4]
* AXF15_02390: hypothetical protein [K03587; EC 3.4.16.4]
